Glycerophospholipid metabolism in Enterococcus flavescens ERR2221217 (part 1 of 2)
Subsystem of AGORA2 Enterococcus flavescens ERR2221217, a genome-scale metabolic model of Enterococcus flavescens ERR2221217, version 2.01. It holds 150 reactions and 23 genes.

1. 14-methyl-hexa-decanoyl-ACP[acyl-carrier-protein] transferase (AIHPDCOATA), EC 2.3.1.180
   14-methyl-hexa-decanoyl-ACP + CoA ⇌ acyl carrier protein + fa12coa,Anteiso-C17:0 CoA Anteisoheptadecanoyl-CoA  (cytosol)
   Genes: ERR2221217.contigs.RAST.CDS.820
   MetaNetX MNXR53361

2. 2-methylbutanoyl-CoA[acyl-carrier-protein] transferase (2MBCOATA), EC 2.3.1.180
   2-methylbutanoyl-CoA(4-) + acyl carrier protein ⇌ 2-methylbutanoyl-ACP,2-methylbutyryl-ACP + CoA  (cytosol)
   Genes: ERR2221217.contigs.RAST.CDS.820
   MetaNetX MNXR53357

3. 12-methyl-tetra-decanoyl-ACP[acyl-carrier-protein] transferase (AIPDCOATA), EC 2.3.1.180
   12-methyl-tetra-decanoyl-ACP + CoA ⇌ acyl carrier protein + fa4coa,Anteiso-C15:0 CoA Anteisopentadecanoyl-CoA  (cytosol)
   Genes: ERR2221217.contigs.RAST.CDS.820
   MetaNetX MNXR53360

4. 2-methylpropionyl-CoA[acyl-carrier-protein] transferase (IBCOATA), EC 2.3.1.180
   acyl carrier protein + isobutyryl-CoA(4-) ⇌ 2-methylpropionyl-ACP,isobutyryl-ACP + CoA  (cytosol)
   Genes: ERR2221217.contigs.RAST.CDS.820
   MetaNetX MNXR53359

5. 14-methyl-pentadecanoyl-ACP[acyl-carrier-protein] transferase (IHDCOATA), EC 2.3.1.180
   14-methyl-pentadecanoyl-ACP + CoA ⇌ acyl carrier protein + fa6coa,Iso-C16:0 CoA Isohexadecanoyl-CoA  (cytosol)
   Genes: ERR2221217.contigs.RAST.CDS.820
   MetaNetX MNXR53365

6. 15-methyl-hexa-decanoyl-ACP[acyl-carrier-protein] transferase (IHPDCOATA), EC 2.3.1.180
   15-methyl-hexa-decanoyl-ACP + CoA ⇌ acyl carrier protein + fa11coa, Iso-C17:0 CoA Isoheptadecanoyl-CoA  (cytosol)
   Genes: ERR2221217.contigs.RAST.CDS.820
   MetaNetX MNXR53363

7. 13-methyl-tetra-decanoyl-ACP[acyl-carrier-protein] transferase (IPDCOATA), EC 2.3.1.180
   13-methyl-tetra-decanoyl-ACP + CoA ⇌ acyl carrier protein + fa3coa,Iso-C15:0 CoA Isopentadecanoyl-CoA  (cytosol)
   Genes: ERR2221217.contigs.RAST.CDS.820
   MetaNetX MNXR53362

8. 12-methyl-tridecanoyl-ACP[acyl-carrier-protein] transferase (ITDCOATA), EC 2.3.1.180
   12-methyl-tridecanoyl-ACP + CoA ⇌ acyl carrier protein + fa1coa,Iso-C14:0 CoA Isotetradecanoyl-CoA  (cytosol)
   Genes: ERR2221217.contigs.RAST.CDS.820
   MetaNetX MNXR53364

9. 3-methylbutanoyl-CoA[acyl-carrier-protein] transferase (IVCOATA), EC 2.3.1.180
   acyl carrier protein + Isovaleryl-CoA ⇌ 3-methylbutanoyl-ACP,isovaleryl-ACP + CoA  (cytosol)
   Genes: ERR2221217.contigs.RAST.CDS.820
   MetaNetX MNXR53358

10. hexadecanoyl-ACP[acyl-carrier-protein] transferase (PMTCOATA), EC 2.3.1.180
   CoA + Palmitoyl-ACP (n-C16:0ACP) ⇌ acyl carrier protein + Palmitoyl-CoA (n-C16:0CoA)  (cytosol)
   Genes: ERR2221217.contigs.RAST.CDS.820
   MetaNetX MNXR78083

11. stearyl-ACP[acyl-carrier-protein] transferase (STCOATA), EC 2.3.1.180
   CoA + Octadecanoyl-ACP (n-C18:0ACP) ⇌ acyl carrier protein + Stearoyl-CoA (n-C18:0CoA)  (cytosol)
   Genes: ERR2221217.contigs.RAST.CDS.820
   MetaNetX MNXR53368

12. tetradecanoyl-ACP[acyl-carrier-protein] transferase (TDCOATA), EC 2.3.1.180
   CoA + Myristoyl-ACP (n-C14:0ACP) ⇌ acyl carrier protein + Tetradecanoyl-CoA (n-C14:0CoA)  (cytosol)
   Genes: ERR2221217.contigs.RAST.CDS.820
   MetaNetX MNXR53366

13. myristoyl-1-acylglycerol-3-phosphate O-acyltransferase (ACOAAGPAT140), EC 2.3.1.51
   1-tetradecanoyl-sn-glycerol 3-phosphate + Tetradecanoyl-CoA (n-C14:0CoA) → CoA + 1,2-ditetradecanoyl-sn-glycerol 3-phosphate  (cytosol)
   Genes: ERR2221217.contigs.RAST.CDS.2180
   MetaNetX MNXR94333

14. CDP-diacylglycerol synthetase (n-C14:0) (DASYN140), EC 2.7.7.41
   CTP + H+ + 1,2-ditetradecanoyl-sn-glycerol 3-phosphate → CDP-1,2-ditetradecanoylglycerol + Diphosphate  (cytosol)
   Genes: ERR2221217.contigs.RAST.CDS.2065
   MetaNetX MNXR82152

15. Phosphatidylglycerol synthase (n-C14:0) (PGSA140), EC 2.7.8.5
   CDP-1,2-ditetradecanoylglycerol + Glycerol 3-phosphate → CMP + H+ + Phosphatidylglycerophosphate (ditetradecanoyl, n-C14:0)  (cytosol)
   Genes: ERR2221217.contigs.RAST.CDS.608
   MetaNetX MNXR69693

16. stearoyl-1-acylglycerol-3-phosphate O-acyltransferase (ACOAAGPAT180), EC 2.3.1.51
   1-octadecanoyl-sn-glycerol 3-phosphate + Stearoyl-CoA (n-C18:0CoA) → CoA + 1,2-dioctadecanoyl-sn-glycerol 3-phosphate  (cytosol)
   Genes: ERR2221217.contigs.RAST.CDS.2180
   MetaNetX MNXR94334

17. CDP-diacylglycerol synthetase (n-C18:0) (DASYN180), EC 2.7.7.41
   CTP + H+ + 1,2-dioctadecanoyl-sn-glycerol 3-phosphate → CDP-1,2-dioctadecanoylglycerol + Diphosphate  (cytosol)
   Genes: ERR2221217.contigs.RAST.CDS.2065
   MetaNetX MNXR82154

18. Phosphatidylglycerol synthase (n-C18:0) (PGSA180), EC 2.7.8.5
   CDP-1,2-dioctadecanoylglycerol + Glycerol 3-phosphate → CMP + H+ + Phosphatidylglycerophosphate (dioctadecanoyl, n-C18:0)  (cytosol)
   Genes: ERR2221217.contigs.RAST.CDS.608
   MetaNetX MNXR69698

19. phosphatidylglycerol phosphate phosphatase (n-C18:0) (PGPP180), EC 3.1.3.27
   H2O + Phosphatidylglycerophosphate (dioctadecanoyl, n-C18:0) → Phosphatidylglycerol (dioctadecanoyl, n-C18:0) + phosphate  (cytosol)
   MetaNetX MNXR69686

20. stearoyl-cardiolipin synthase (CLPNS180), EC 2.7.8.-
   2 Phosphatidylglycerol (dioctadecanoyl, n-C18:0) ⇌ cardiolipin (tetraoctadecanoyl, n-C18:0) + Glycerol  (cytosol)
   Genes: ERR2221217.contigs.RAST.CDS.736 or ERR2221217.contigs.RAST.CDS.1927 or ERR2221217.contigs.RAST.CDS.1042
   MetaNetX MNXR80555

21. myristoyl-cardiolipin synthase (CLPNS140), EC 2.7.8.-
   2 Phosphatidylglycerol (ditetradecanoyl, n-C14:0) ⇌ cardiolipin (tetratetradecanoyl, n-C14:0) + Glycerol  (cytosol)
   Genes: ERR2221217.contigs.RAST.CDS.736 or ERR2221217.contigs.RAST.CDS.1927 or ERR2221217.contigs.RAST.CDS.1042
   MetaNetX MNXR94338

22. palmitoyl-cardiolipin synthase (CLPNS160), EC 2.7.8.-
   2 Phosphatidylglycerol (dihexadecanoyl, n-C16:0) ⇌ cardiolipin (tetrahexadecanoyl, n-C16:0) + Glycerol  (cytosol)
   Genes: ERR2221217.contigs.RAST.CDS.736 or ERR2221217.contigs.RAST.CDS.1927 or ERR2221217.contigs.RAST.CDS.1042
   MetaNetX MNXR80553

23. anteisopentadecanoyl-cardiolipin synthase (CLPNSAI15), EC 2.7.8.-
   2 Phosphatidylglycerol (12-methyl-tetradecanoyl, anteiso-C15) ⇌ cardiolipin (12-methyl-tetradecanoyl, anteiso-C15) + Glycerol  (cytosol)
   Genes: ERR2221217.contigs.RAST.CDS.1927 or ERR2221217.contigs.RAST.CDS.736 or ERR2221217.contigs.RAST.CDS.1042
   MetaNetX MNXR80560

24. anteisoheptadecanoyl-cardiolipin synthase (CLPNSAI17), EC 2.7.8.-
   2 Phosphatidylglycerol (14-methyl-hexadecanoyl, anteiso-C17) ⇌ cardiolipin (14-methyl-hexadecanoyl, anteiso-C17) + Glycerol  (cytosol)
   Genes: ERR2221217.contigs.RAST.CDS.1042 or ERR2221217.contigs.RAST.CDS.1927 or ERR2221217.contigs.RAST.CDS.736
   MetaNetX MNXR80557

25. isotetradecanoyl-cardiolipin synthase (CLPNSI14), EC 2.7.8.-
   2 Phosphatidylglycerol (12-methyltridecanoyl, iso-C14) ⇌ cardiolipin (12-methyl-tridecanoyl, iso-C14) + Glycerol  (cytosol)
   Genes: ERR2221217.contigs.RAST.CDS.1042 or ERR2221217.contigs.RAST.CDS.1927 or ERR2221217.contigs.RAST.CDS.736
   MetaNetX MNXR80558

26. isopentadecanoyl-cardiolipin synthase (CLPNSI15), EC 2.7.8.-
   2 Phosphatidylglycerol (13-methyltetradecanoyl, iso-C15) ⇌ cardiolipin (13-methyl-tetradecanoyl, iso-C15) + Glycerol  (cytosol)
   Genes: ERR2221217.contigs.RAST.CDS.1042 or ERR2221217.contigs.RAST.CDS.736 or ERR2221217.contigs.RAST.CDS.1927
   MetaNetX MNXR80559

27. isohexadecanoyl-cardiolipin synthase (CLPNSI16), EC 2.7.8.-
   2 Phosphatidylglycerol (14-methylpentadecanoyl, iso-C16) ⇌ cardiolipin (14-methyl-pentadecanoyl, iso-C16) + Glycerol  (cytosol)
   Genes: ERR2221217.contigs.RAST.CDS.736 or ERR2221217.contigs.RAST.CDS.1927 or ERR2221217.contigs.RAST.CDS.1042
   MetaNetX MNXR80561

28. isoheptadecanoyl-cardiolipin synthase (CLPNSI17), EC 2.7.8.-
   2 Phosphatidylglycerol (15-methyl-hexadecanoyl, iso-C17) ⇌ cardiolipin (15-methyl-hexadecanoyl, iso-C17) + Glycerol  (cytosol)
   Genes: ERR2221217.contigs.RAST.CDS.1042 or ERR2221217.contigs.RAST.CDS.736 or ERR2221217.contigs.RAST.CDS.1927
   MetaNetX MNXR80556

29. Glycerol dehydrogenase (GLYCDx), EC 1.1.1.6
   Glycerol + NAD+ → glycerone + H+ + NADH  (cytosol)
   Genes: ERR2221217.contigs.RAST.CDS.150 or ERR2221217.contigs.RAST.CDS.2532 or ERR2221217.contigs.RAST.CDS.717 or ERR2221217.contigs.RAST.CDS.866 or ERR2221217.contigs.RAST.CDS.1341
   MetaNetX MNXR69172

30. Glycerol Kinase (GLYK), EC 2.7.1.30
   ATP + Glycerol → ADP + Glycerol 3-phosphate + H+  (cytosol)
   Genes: ERR2221217.contigs.RAST.CDS.2976
   Rhea 21647; KEGG R00847; MetaNetX MNXR100348

31. glycerol-3-phosphate acyltransferase (C12:0) (G3PAT120), EC 2.3.1.15
   Dodecanoyl-ACP (n-C12:0ACP) + Glycerol 3-phosphate → 1-acyl-sn-glycerol 3-phosphate(2-) + acyl carrier protein  (cytosol)
   Genes: ERR2221217.contigs.RAST.CDS.2157 and ERR2221217.contigs.RAST.CDS.3356
   MetaNetX MNXR55513

32. 1-tetradecanoyl-sn-glycerol 3-phosphate O-acyltransferase (n-C12:0) (AGPAT120), EC 2.3.1.51
   1-acyl-sn-glycerol 3-phosphate(2-) + Dodecanoyl-ACP (n-C12:0ACP) → acyl carrier protein + 1,2-didodecanoyl-sn-glycerol 3-phosphate  (cytosol)
   Genes: ERR2221217.contigs.RAST.CDS.2180
   MetaNetX MNXR68311

33. CDP-diacylglycerol synthetase (n-C12:0) (DASYN120), EC 2.7.7.41
   CTP + H+ + 1,2-didodecanoyl-sn-glycerol 3-phosphate → CDP-1,2-didodecanoylglycerol + Diphosphate  (cytosol)
   Genes: ERR2221217.contigs.RAST.CDS.2065
   MetaNetX MNXR68647

34. Phosphatidylglycerol synthase (n-C12:0) (PGSA120), EC 2.7.8.5
   CDP-1,2-didodecanoylglycerol + Glycerol 3-phosphate → CMP + H+ + Phosphatidylglycerophosphate (didodecanoyl, n-C12:0)  (cytosol)
   Genes: ERR2221217.contigs.RAST.CDS.608
   MetaNetX MNXR69692

35. Lysophospholipase L1 (2-acylglycerophosphotidate, n-C12:0) (LPLIPAL1A120), EC 3.1.1.5
   1-acyl-sn-glycerol 3-phosphate(2-) + H2O → laurate + Glycerol 3-phosphate + H+  (cytosol)
   Genes: ERR2221217.contigs.RAST.CDS.1453
   MetaNetX MNXR3269

36. glycerol-3-phosphate acyltransferase (C14:0) (G3PAT140), EC 2.3.1.15
   Glycerol 3-phosphate + Myristoyl-ACP (n-C14:0ACP) → 1-tetradecanoyl-sn-glycerol 3-phosphate + acyl carrier protein  (cytosol)
   Genes: ERR2221217.contigs.RAST.CDS.2157 and ERR2221217.contigs.RAST.CDS.3356
   MetaNetX MNXR69065

37. 1-tetradecanoyl-sn-glycerol 3-phosphate O-acyltransferase (n-C14:0) (AGPAT140), EC 2.3.1.51
   1-tetradecanoyl-sn-glycerol 3-phosphate + Myristoyl-ACP (n-C14:0ACP) → acyl carrier protein + 1,2-ditetradecanoyl-sn-glycerol 3-phosphate  (cytosol)
   Genes: ERR2221217.contigs.RAST.CDS.2180
   MetaNetX MNXR81582

38. Lysophospholipase L1 (2-acylglycerophosphotidate, n-C14:0) (LPLIPAL1A140), EC 3.1.1.5
   1-tetradecanoyl-sn-glycerol 3-phosphate + H2O → Glycerol 3-phosphate + H+ + tetradecanoate (n-C14:0)  (cytosol)
   Genes: ERR2221217.contigs.RAST.CDS.1453
   MetaNetX MNXR3270

39. glycerol-3-phosphate acyltransferase (C14:1) (G3PAT141), EC 2.3.1.15
   Glycerol 3-phosphate + cis-tetradec-7-enoyl-[acyl-carrier protein] (n-C14:1) → 1-tetradec-7-enoyl-sn-glycerol 3-phosphate + acyl carrier protein  (cytosol)
   Genes: ERR2221217.contigs.RAST.CDS.3356 and ERR2221217.contigs.RAST.CDS.2157
   MetaNetX MNXR69066

40. 1-tetradec-7-enoyl-sn-glycerol 3-phosphate O-acyltransferase (n-C14:1) (AGPAT141), EC 2.3.1.51
   1-tetradec-7-enoyl-sn-glycerol 3-phosphate + cis-tetradec-7-enoyl-[acyl-carrier protein] (n-C14:1) → acyl carrier protein + 1,2-ditetradec-7-enoyl-sn-glycerol 3-phosphate  (cytosol)
   Genes: ERR2221217.contigs.RAST.CDS.2180
   MetaNetX MNXR68313

41. CDP-diacylglycerol synthetase (n-C14:1) (DASYN141), EC 2.7.7.41
   CTP + H+ + 1,2-ditetradec-7-enoyl-sn-glycerol 3-phosphate → CDP-1,2-ditetradec-7-enoylglycerol + Diphosphate  (cytosol)
   Genes: ERR2221217.contigs.RAST.CDS.2065
   MetaNetX MNXR68649

42. Phosphatidylglycerol synthase (n-C14:1) (PGSA141), EC 2.7.8.5
   CDP-1,2-ditetradec-7-enoylglycerol + Glycerol 3-phosphate → CMP + H+ + Phosphatidylglycerophosphate (ditetradec-7-enoyl, n-C14:1)  (cytosol)
   Genes: ERR2221217.contigs.RAST.CDS.608
   MetaNetX MNXR69694

43. Lysophospholipase L1 (2-acylglycerophosphotidate, n-C14:1) (LPLIPAL1A141), EC 3.1.1.5
   1-tetradec-7-enoyl-sn-glycerol 3-phosphate + H2O → Glycerol 3-phosphate + H+ + tetradecenoate (n-C14:1)  (cytosol)
   Genes: ERR2221217.contigs.RAST.CDS.1453
   MetaNetX MNXR69333

44. glycerol-3-phosphate acyltransferase (C16:0) (G3PAT160), EC 2.3.1.15
   Glycerol 3-phosphate + Palmitoyl-ACP (n-C16:0ACP) → 1-hexadecanoyl-sn-glycerol 3-phosphate + acyl carrier protein  (cytosol)
   Genes: ERR2221217.contigs.RAST.CDS.2157 and ERR2221217.contigs.RAST.CDS.3356
   MetaNetX MNXR69067

45. palmitoyl-1-acylglycerol-3-phosphate O-acyltransferase (ACOAAGPAT160), EC 2.3.1.51
   1-hexadecanoyl-sn-glycerol 3-phosphate + Palmitoyl-CoA (n-C16:0CoA) → CoA + 1,2-dihexadecanoyl-sn-glycerol 3-phosphate  (cytosol)
   Genes: ERR2221217.contigs.RAST.CDS.2180
   MetaNetX MNXR94332

46. CDP-diacylglycerol synthetase (n-C16:0) (DASYN160), EC 2.7.7.41
   CTP + H+ + 1,2-dihexadecanoyl-sn-glycerol 3-phosphate → CDP-1,2-dihexadecanoylglycerol + Diphosphate  (cytosol)
   Genes: ERR2221217.contigs.RAST.CDS.2065
   MetaNetX MNXR82153

47. Phosphatidylglycerol synthase (n-C16:0) (PGSA160), EC 2.7.8.5
   CDP-1,2-dihexadecanoylglycerol + Glycerol 3-phosphate → CMP + H+ + Phosphatidylglycerophosphate (dihexadecanoyl, n-C16:0)  (cytosol)
   Genes: ERR2221217.contigs.RAST.CDS.608
   MetaNetX MNXR69695

48. 1-hexadecanoyl-sn-glycerol 3-phosphate O-acyltransferase (n-C16:0) (AGPAT160), EC 2.3.1.51
   1-hexadecanoyl-sn-glycerol 3-phosphate + Palmitoyl-ACP (n-C16:0ACP) → acyl carrier protein + 1,2-dihexadecanoyl-sn-glycerol 3-phosphate  (cytosol)
   Genes: ERR2221217.contigs.RAST.CDS.2180
   MetaNetX MNXR81583

49. Lysophospholipase L1 (2-acylglycerophosphotidate, n-C16:0) (LPLIPAL1A160), EC 3.1.1.5
   1-hexadecanoyl-sn-glycerol 3-phosphate + H2O → Glycerol 3-phosphate + H+ + Hexadecanoate (n-C16:0)  (cytosol)
   Genes: ERR2221217.contigs.RAST.CDS.1453
   MetaNetX MNXR69334

50. glycerol-3-phosphate acyltransferase (C16:1) (G3PAT161), EC 2.3.1.15
   Glycerol 3-phosphate + cis-hexadec-9-enoyl-[acyl-carrier protein] (n-C16:1) → 1-hexadec-9-enoyl-sn-glycerol 3-phosphate + acyl carrier protein  (cytosol)
   Genes: ERR2221217.contigs.RAST.CDS.3356 and ERR2221217.contigs.RAST.CDS.2157
   MetaNetX MNXR82925

51. 1-hexadec-7-enoyl-sn-glycerol 3-phosphate O-acyltransferase (n-C16:1) (AGPAT161), EC 2.3.1.51
   1-hexadec-9-enoyl-sn-glycerol 3-phosphate + cis-hexadec-9-enoyl-[acyl-carrier protein] (n-C16:1) → acyl carrier protein + 1,2-dihexadec-9-enoyl-sn-glycerol 3-phosphate  (cytosol)
   Genes: ERR2221217.contigs.RAST.CDS.2180
   MetaNetX MNXR81585

52. CDP-diacylglycerol synthetase (n-C16:1) (DASYN161), EC 2.7.7.41
   CTP + H+ + 1,2-dihexadec-9-enoyl-sn-glycerol 3-phosphate → CDP-1,2-dihexadec-9-enoylglycerol + Diphosphate  (cytosol)
   Genes: ERR2221217.contigs.RAST.CDS.2065
   MetaNetX MNXR68652

53. Phosphatidylglycerol synthase (n-C16:1) (PGSA161), EC 2.7.8.5
   CDP-1,2-dihexadec-9-enoylglycerol + Glycerol 3-phosphate → CMP + H+ + Phosphatidylglycerophosphate (dihexadec-9-enoyl, n-C16:1)  (cytosol)
   Genes: ERR2221217.contigs.RAST.CDS.608
   MetaNetX MNXR69697

54. Lysophospholipase L1 (2-acylglycerophosphotidate, n-C16:1) (LPLIPAL1A161), EC 3.1.1.5
   1-hexadec-9-enoyl-sn-glycerol 3-phosphate + H2O → Glycerol 3-phosphate + H+ + Hexadecenoate (n-C16:1)  (cytosol)
   Genes: ERR2221217.contigs.RAST.CDS.1453
   MetaNetX MNXR80380

55. glycerol-3-phosphate acyltransferase (C18:0) (G3PAT180), EC 2.3.1.15
   Glycerol 3-phosphate + Octadecanoyl-ACP (n-C18:0ACP) → 1-octadecanoyl-sn-glycerol 3-phosphate + acyl carrier protein  (cytosol)
   Genes: ERR2221217.contigs.RAST.CDS.2157 and ERR2221217.contigs.RAST.CDS.3356
   MetaNetX MNXR82926

56. 1-octadecanoyl-sn-glycerol 3-phosphate O-acyltransferase (n-C18:0) (AGPAT180), EC 2.3.1.51
   1-octadecanoyl-sn-glycerol 3-phosphate + Octadecanoyl-ACP (n-C18:0ACP) → acyl carrier protein + 1,2-dioctadecanoyl-sn-glycerol 3-phosphate  (cytosol)
   Genes: ERR2221217.contigs.RAST.CDS.2180
   MetaNetX MNXR81586

57. Lysophospholipase L1 (2-acylglycerophosphotidate, n-C18:0) (LPLIPAL1A180), EC 3.1.1.5
   1-octadecanoyl-sn-glycerol 3-phosphate + H2O → Glycerol 3-phosphate + H+ + octadecanoate (n-C18:0)  (cytosol)
   Genes: ERR2221217.contigs.RAST.CDS.1453
   MetaNetX MNXR69336

58. glycerol-3-phosphate acyltransferase (C18:1) (G3PAT181), EC 2.3.1.15
   Glycerol 3-phosphate + cis-octadec-11-enoyl-[acyl-carrier protein] (n-C18:1) → 1-octadec-11-enoyl-sn-glycerol 3-phosphate + acyl carrier protein  (cytosol)
   Genes: ERR2221217.contigs.RAST.CDS.3356 and ERR2221217.contigs.RAST.CDS.2157
   MetaNetX MNXR82928

59. 1-octadec-7-enoyl-sn-glycerol 3-phosphate O-acyltransferase (n-C18:1) (AGPAT181), EC 2.3.1.51
   1-octadec-11-enoyl-sn-glycerol 3-phosphate + cis-octadec-11-enoyl-[acyl-carrier protein] (n-C18:1) → acyl carrier protein + 1,2-dioctadec-11-enoyl-sn-glycerol 3-phosphate  (cytosol)
   Genes: ERR2221217.contigs.RAST.CDS.2180
   MetaNetX MNXR81588

60. CDP-diacylglycerol synthetase (n-C18:1) (DASYN181), EC 2.7.7.41
   CTP + H+ + 1,2-dioctadec-11-enoyl-sn-glycerol 3-phosphate → CDP-1,2-dioctadec-11-enoylglycerol + Diphosphate  (cytosol)
   Genes: ERR2221217.contigs.RAST.CDS.2065
   MetaNetX MNXR68654

61. Phosphatidylglycerol synthase (n-C18:1) (PGSA181), EC 2.7.8.5
   CDP-1,2-dioctadec-11-enoylglycerol + Glycerol 3-phosphate → CMP + H+ + Phosphatidylglycerophosphate (dioctadec-11-enoyl, n-C18:1)  (cytosol)
   Genes: ERR2221217.contigs.RAST.CDS.608
   MetaNetX MNXR69699

62. Lysophospholipase L1 (2-acylglycerophosphotidate, n-C18:1) (LPLIPAL1A181), EC 3.1.1.5
   1-octadec-11-enoyl-sn-glycerol 3-phosphate + H2O → Glycerol 3-phosphate + H+ + octadecenoate (n-C18:1)  (cytosol)
   Genes: ERR2221217.contigs.RAST.CDS.1453
   MetaNetX MNXR69337

63. anteisopentadecanoyl-glycerol-3-phosphate O-acyltransferase (G3PATAI15), EC 2.3.1.15
   fa4coa,Anteiso-C15:0 CoA Anteisopentadecanoyl-CoA + Glycerol 3-phosphate + H+ → 1-anteisopentadecanoyl-sn-glycerol 3-phosphate (12-methyl-tetradecanoyl, anteiso-C15) + CoA  (cytosol)
   Genes: ERR2221217.contigs.RAST.CDS.2157 and ERR2221217.contigs.RAST.CDS.3356
   MetaNetX MNXR28666

64. anteisopentadecanoyl-1-acylglycerol-3-phosphate O-acyltransferase (ACOAAGPATAI15), EC 2.3.1.51
   1-anteisopentadecanoyl-sn-glycerol 3-phosphate (12-methyl-tetradecanoyl, anteiso-C15) + fa4coa,Anteiso-C15:0 CoA Anteisopentadecanoyl-CoA → CoA + H+ + 1,2-dianteisopentadecanoyl-sn-glycerol 3-phosphate (12-methyl-tetradecanoyl, anteiso-C15)  (cytosol)
   Genes: ERR2221217.contigs.RAST.CDS.2180
   MetaNetX MNXR28675

65. anteisopentadecanoyl-phosphatidate cytidylyltransferase (DASYNAI15), EC 2.7.7.41
   CTP + H+ + 1,2-dianteisopentadecanoyl-sn-glycerol 3-phosphate (12-methyl-tetradecanoyl, anteiso-C15) → CDP-1,2-dianteisopentadecanoylglycerol (12-methyl-tetradecanoyl, anteiso-C15) + Diphosphate  (cytosol)
   Genes: ERR2221217.contigs.RAST.CDS.2065
   MetaNetX MNXR80505

66. anteisopentadecanoyl-CDPdiacylglycerolsn-glycerol-3-phosphate 3-phosphatidyltransferase (PGSAAI15), EC 2.7.8.5
   CDP-1,2-dianteisopentadecanoylglycerol (12-methyl-tetradecanoyl, anteiso-C15) + Glycerol 3-phosphate → CMP + H+ + Phosphatidylglycerophosphate (12-methyl-tetradecanoyl, anteiso-C15)  (cytosol)
   Genes: ERR2221217.contigs.RAST.CDS.608
   MetaNetX MNXR28720

67. anteisoheptadecanoyl-glycerol-3-phosphate O-acyltransferase (G3PATAI17), EC 2.3.1.15
   fa12coa,Anteiso-C17:0 CoA Anteisoheptadecanoyl-CoA + Glycerol 3-phosphate → 1-anteisoheptadecanoyl-sn-glycerol 3-phosphate (14-methyl-hexadecanoyl, anteiso-C17) + CoA  (cytosol)
   Genes: ERR2221217.contigs.RAST.CDS.2157 and ERR2221217.contigs.RAST.CDS.3356
   MetaNetX MNXR28663

68. anteisoheptadecanoyl-1-acylglycerol-3-phosphate O-acyltransferase (ACOAAGPATAI17), EC 2.3.1.51
   1-anteisoheptadecanoyl-sn-glycerol 3-phosphate (14-methyl-hexadecanoyl, anteiso-C17) + fa12coa,Anteiso-C17:0 CoA Anteisoheptadecanoyl-CoA → CoA + 1,2-dianteisoheptadecanoyl-sn-glycerol 3-phosphate (14-methyl-hexadecanoyl, anteiso-C17)  (cytosol)
   Genes: ERR2221217.contigs.RAST.CDS.2180
   MetaNetX MNXR28671

69. anteisoheptadecanoyl-phosphatidate cytidylyltransferase (DASYNAI17), EC 2.7.7.41
   CTP + H+ + 1,2-dianteisoheptadecanoyl-sn-glycerol 3-phosphate (14-methyl-hexadecanoyl, anteiso-C17) → CDP-1,2-dianteisoheptadecanoylglycerol (14-methyl-hexadecanoyl, anteiso-C17) + Diphosphate  (cytosol)
   Genes: ERR2221217.contigs.RAST.CDS.2065
   MetaNetX MNXR80502

70. anteisoheptadecanoyl-CDPdiacylglycerolsn-glycerol-3-phosphate 3-phosphatidyltransferase (PGSAAI17), EC 2.7.8.5
   CDP-1,2-dianteisoheptadecanoylglycerol (14-methyl-hexadecanoyl, anteiso-C17) + Glycerol 3-phosphate → CMP + H+ + Phosphatidylglycerophosphate (14-methyl-hexadecanoyl, anteiso-C17)  (cytosol)
   Genes: ERR2221217.contigs.RAST.CDS.608
   MetaNetX MNXR28717

71. anteisoheptadecanoyl-Phosphatidylglycerophosphate phosphohydrolase (PGPPAI17), EC 3.1.3.27
   H2O + Phosphatidylglycerophosphate (14-methyl-hexadecanoyl, anteiso-C17) → Phosphatidylglycerol (14-methyl-hexadecanoyl, anteiso-C17) + phosphate  (cytosol)
   MetaNetX MNXR28723

72. anteisoheptadecanoyl-CDPdiacylglycerol-serine O-phosphatidyltransferase (PSSAAI17), EC 2.7.8.8
   CDP-1,2-dianteisoheptadecanoylglycerol (14-methyl-hexadecanoyl, anteiso-C17) + L-serine → CMP + H+ + Phosphatidylserine (14-methyl-hexadecanoyl, anteiso-C17)  (cytosol)
   MetaNetX MNXR28684

73. anteisoheptadecanoyl-phosphatidylserine decarboxylase (PSDAI17), EC 4.1.1.65
   H+ + Phosphatidylserine (14-methyl-hexadecanoyl, anteiso-C17) → CO2 + Phosphatidylethanolamine (14-methyl-hexadecanoyl, anteiso-C17)  (cytosol)
   MetaNetX MNXR28690

74. isotetradecanoyl-glycerol-3-phosphate O-acyltransferase (G3PATI14), EC 2.3.1.15
   Glycerol 3-phosphate + H+ + fa1coa,Iso-C14:0 CoA Isotetradecanoyl-CoA → 1-isotetradecanoyl-sn-glycerol 3-phosphate (12-methyl-tridecanoyl, iso-C14) + CoA  (cytosol)
   Genes: ERR2221217.contigs.RAST.CDS.3356 and ERR2221217.contigs.RAST.CDS.2157
   MetaNetX MNXR28664

75. isotetradecanoyl-1-acylglycerol-3-phosphate O-acyltransferase (ACOAAGPATI14), EC 2.3.1.51
   1-isotetradecanoyl-sn-glycerol 3-phosphate (12-methyl-tridecanoyl, iso-C14) + fa1coa,Iso-C14:0 CoA Isotetradecanoyl-CoA → CoA + H+ + 1,2-diisotetradecanoyl-sn-glycerol 3-phosphate (12-methyl-tridecanoyl, iso-C14)  (cytosol)
   Genes: ERR2221217.contigs.RAST.CDS.2180
   MetaNetX MNXR28673